ecModel (Yeast-Species-GEMs, ec_Saccharomyces_eubayanus_GEM): Reactions with no subsystem (part 20 of 20)
Organism: Saccharomyces eubayanus
3516 reactions and 650 genes.

- H+ [cytoplasm] + 2',3'-cyclic UMP [cytoplasm] → H+ [extracellular] + 2',3'-cyclic UMP [extracellular]. 2',3'-Cyclic UMP transport in via proton symport (reversible), no gene assigned. NOTES: added after the Biolog update (PR #149); seed:rxn11402;2',3'-cyclic UMP_P Source
- H2O + 3-sulfino-L-alanine → L-alanine + sulphite in the cytoplasm. 3-Sulfino-L-alanine 4-carboxy-lyase (EC 3.13.1.-), no gene assigned. NOTES: added after the Biolog update (PR #149); rhea:28278;3-sulfino-L-alanine_S Source
- H+ [extracellular] + 3-sulfino-L-alanine [extracellular] → H+ [cytoplasm] + 3-sulfino-L-alanine [cytoplasm]. 3-Sulfino-L-alanine transport via proton antiport, no gene assigned. NOTES: added after the Biolog update (PR #149); seed:rxn12567;3-sulfino-L-alanine_S Source
- H+ [cytoplasm] + 3-sulfino-L-alanine [cytoplasm] → H+ [extracellular] + 3-sulfino-L-alanine [extracellular]. 3-Sulfino-L-alanine transport via proton antiport (reversible), no gene assigned. NOTES: added after the Biolog update (PR #149); seed:rxn12567;3-sulfino-L-alanine_S Source
- H2O + 3'-AMP → adenosine + phosphate in the cytoplasm. adenosine 3'-phosphate phosphohydrolase (EC 3.1.3.6), no gene assigned. NOTES: added after the Biolog update (PR #149); rhea:27898;3'-AMP_P Source
- 3'-AMP [extracellular] → 3'-AMP [cytoplasm]. 3AMP transport via diffusion (extracellular to periplasm), no gene assigned. NOTES: added after the Biolog update (PR #149); seed:rxn07973;3'-AMP_P Source
- 3'-AMP [cytoplasm] → 3'-AMP [extracellular]. 3AMP transport via diffusion (extracellular to periplasm) (reversible), no gene assigned. NOTES: added after the Biolog update (PR #149); seed:rxn07973;3'-AMP_P Source
- H2O + 6-O-alpha-D-glucopyranosyl-D-fructofuranose → D-fructose + D-glucose in the cytoplasm. alpha-glucosidase (EC 3.2.1.20), no gene assigned. NOTES: added after the Biolog update (PR #149); sabiork:11700;6-O-alpha-D-glucopyranosyl-D-fructofuranose_C Source
- H+ [extracellular] + 6-O-alpha-D-glucopyranosyl-D-fructofuranose [extracellular] → H+ [cytoplasm] + 6-O-alpha-D-glucopyranosyl-D-fructofuranose [cytoplasm]. Palatinose transport in via proton symport, no gene assigned. NOTES: added after the Biolog update (PR #149); seed:rxn05629;6-O-alpha-D-glucopyranosyl-D-fructofuranose_C Source
- H+ [cytoplasm] + 6-O-alpha-D-glucopyranosyl-D-fructofuranose [cytoplasm] → H+ [extracellular] + 6-O-alpha-D-glucopyranosyl-D-fructofuranose [extracellular]. Palatinose transport in via proton symport (reversible), no gene assigned. NOTES: added after the Biolog update (PR #149); seed:rxn05629;6-O-alpha-D-glucopyranosyl-D-fructofuranose_C Source
- H+ [extracellular] + 5-dehydro-D-gluconate [extracellular] → H+ [cytoplasm] + 5-dehydro-D-gluconate [cytoplasm]. 5-Dehydro-D-gluconate transport via proton symport, no gene assigned. NOTES: added after the Biolog update (PR #149); rhea:28819;5-dehydro-D-gluconate_C Source
- H+ [cytoplasm] + 5-dehydro-D-gluconate [cytoplasm] → H+ [extracellular] + 5-dehydro-D-gluconate [extracellular]. 5-Dehydro-D-gluconate transport via proton symport (reversible), no gene assigned. NOTES: added after the Biolog update (PR #149); rhea:28819;5-dehydro-D-gluconate_C Source
- H2O + Ala-Asp → L-aspartate + L-alanine in the vacuole. dipeptidase (EC 3.4.13.18), no gene assigned. NOTES: added after the Biolog update (PR #149); rhea:37267;Ala-Asp_N Source
- H+ [extracellular] + Ala-Asp [extracellular] → H+ [cytoplasm] + Ala-Asp [cytoplasm]. ala-L-asp-L transport via proton symport, encoded by A0A0L8RHU6_SACEU or A0A0L8RG23_SACEU. NOTES: added after the Biolog update (PR #149); seed:rxn12628;Ala-Asp_N Source
- H+ [cytoplasm] + Ala-Asp [cytoplasm] → H+ [vacuole] + Ala-Asp [vacuole]. ala-L-asp-L transport via proton symport, no gene assigned. NOTES: added after the Biolog update (PR #149); seed:rxn12628;Ala-Asp_N Source
- H+ [vacuole] + Ala-Asp [vacuole] → H+ [cytoplasm] + Ala-Asp [cytoplasm]. ala-L-asp-L transport via proton symport (reversible), no gene assigned. NOTES: added after the Biolog update (PR #149); seed:rxn12628;Ala-Asp_N Source
- H+ [cytoplasm] + Ala-Asp [cytoplasm] → H+ [extracellular] + Ala-Asp [extracellular]. ala-L-asp-L transport via proton symport (reversible), encoded by A0A0L8RHU6_SACEU or A0A0L8RG23_SACEU. NOTES: added after the Biolog update (PR #149); seed:rxn12628;Ala-Asp_N Source
- H2O + 2',3'-cyclic CMP → H+ + cytidine 2'-phosphate in the cytoplasm. cyclic phosphodiesterase (EC 3.1.4.37), no gene assigned. NOTES: added after the Biolog update (PR #149); rhea:41956;cytidine 2'-phosphate_P Source
- H+ [extracellular] + 2',3'-cyclic CMP [extracellular] → H+ [cytoplasm] + 2',3'-cyclic CMP [cytoplasm]. 2',3'-Cyclic CMP transport in via proton symport, no gene assigned. NOTES: added after the Biolog update (PR #149); seed:rxn11401;2',3'-cyclic CMP_P Source
- H+ [cytoplasm] + 2',3'-cyclic CMP [cytoplasm] → H+ [extracellular] + 2',3'-cyclic CMP [extracellular]. 2',3'-Cyclic CMP transport in via proton symport (reversible), no gene assigned. NOTES: added after the Biolog update (PR #149); seed:rxn11401;2',3'-cyclic CMP_P Source
- ATP + D-tagatose → ADP + H+ + D-tagatofuranose 6-phosphate in the cytoplasm. ATP:D-tagatose 6-phosphotransferase (EC 2.7.1.101), no gene assigned. NOTES: added after the Biolog update (PR #149); seed:rxn02094;D-tagatose_C Source
- D-tagatose [extracellular] → D-tagatose [cytoplasm]. D-tagatose uptake via diffusion, encoded by Saccharomyces_eubayanus@Seq_1250 or A0A0L8REI9_SACEU or Saccharomyces_eubayanus@Seq_1544 or A0A0L8RKY6_SACEU or A0A0L8RJZ8_SACEU or A0A0L8RJZ8_SACEU or Saccharomyces_eubayanus@Seq_2475 or A0A0L8RIK4_SACEU or A0A0L8RPF3_SACEU or A0A0L8RDZ5_SACEU or A0A0L8RPF3_SACEU or A0A0L8RIA4_SACEU or Saccharomyces_eubayanus@Seq_3765 or Saccharomyces_eubayanus@Seq_4101. NOTES: added after the Biolog update (PR #149); bigg:TAGAT_Dt;D-tagatose_C Source
- D-tagatose [cytoplasm] → D-tagatose [extracellular]. D-tagatose uptake via diffusion (reversible), encoded by Saccharomyces_eubayanus@Seq_1250 or A0A0L8REI9_SACEU or Saccharomyces_eubayanus@Seq_1544 or A0A0L8RKY6_SACEU or A0A0L8RJZ8_SACEU or A0A0L8RJZ8_SACEU or Saccharomyces_eubayanus@Seq_2475 or A0A0L8RIK4_SACEU or A0A0L8RPF3_SACEU or A0A0L8RDZ5_SACEU or A0A0L8RPF3_SACEU or A0A0L8RIA4_SACEU or Saccharomyces_eubayanus@Seq_3765 or Saccharomyces_eubayanus@Seq_4101. NOTES: added after the Biolog update (PR #149); bigg:TAGAT_Dt;D-tagatose_C Source
- H+ [extracellular] + Ala-Gln [extracellular] → H+ [cytoplasm] + Ala-Gln [cytoplasm]. Ala-Gln transport via proton symport, encoded by A0A0L8RHU6_SACEU or A0A0L8RG23_SACEU. NOTES: added after the Biolog update (PR #149); seed:rxn12568;Ala-Gln_N Source
- H+ [cytoplasm] + Ala-Gln [cytoplasm] → H+ [vacuole] + Ala-Gln [vacuole]. Ala-Gln transport via proton symport, no gene assigned. NOTES: added after the Biolog update (PR #149); seed:rxn12568;Ala-Gln_N Source
- H2O + Ala-Gln → L-glutamine + L-alanine in the vacuole. cytosol nonspecific dipeptidase (EC 3.4.13.18), no gene assigned. NOTES: added after the Biolog update (PR #149); rhea:37275;Ala-Gln_N Source
- H+ [vacuole] + Ala-Gln [vacuole] → H+ [cytoplasm] + Ala-Gln [cytoplasm]. Ala-Gln transport via proton symport (reversible), no gene assigned. NOTES: added after the Biolog update (PR #149); seed:rxn12568;Ala-Gln_N Source
- H+ [cytoplasm] + Ala-Gln [cytoplasm] → H+ [extracellular] + Ala-Gln [extracellular]. Ala-Gln transport via proton symport (reversible), encoded by A0A0L8RHU6_SACEU or A0A0L8RG23_SACEU. NOTES: added after the Biolog update (PR #149); seed:rxn12568;Ala-Gln_N Source
- H+ [cytoplasm] + Ala-Glu [cytoplasm] → H+ [vacuole] + Ala-Glu [vacuole]. L-alanyl-L-glutamate transport in via proton symport, no gene assigned. NOTES: added after the Biolog update (PR #149); rhea:35131;Ala-Glu_N Source
- H2O + Ala-Glu → L-glutamate + L-alanine in the vacuole. L-alanyl-gamma-L-glutamate peptidase (EC 3.4.13.18), no gene assigned. NOTES: added after the Biolog update (PR #149); rhea:29335;Ala-Glu_N Source
- H+ [vacuole] + Ala-Glu [vacuole] → H+ [cytoplasm] + Ala-Glu [cytoplasm]. L-alanyl-L-glutamate transport in via proton symport (reversible), no gene assigned. NOTES: added after the Biolog update (PR #149); rhea:35131;Ala-Glu_N Source
- H+ [cytoplasm] + Ala-Glu [cytoplasm] → H+ [extracellular] + Ala-Glu [extracellular]. L-alanyl-L-glutamate transport in via proton symport (reversible), encoded by A0A0L8RHU6_SACEU or A0A0L8RG23_SACEU. NOTES: added after the Biolog update (PR #149); rhea:35131;Ala-Glu_N Source
- H+ [extracellular] + Ala-Glu [extracellular] → H+ [cytoplasm] + Ala-Glu [cytoplasm]. L-alanyl-L-glutamate transport in via proton symport, encoded by A0A0L8RHU6_SACEU or A0A0L8RG23_SACEU. NOTES: added after the Biolog update (PR #149); rhea:35131;Ala-Glu_N Source
- H+ [cytoplasm] + Ala-Thr [cytoplasm] → H+ [vacuole] + Ala-Thr [vacuole]. Ala-Thr transport via proton symport, no gene assigned. NOTES: added after the Biolog update (PR #149); Ala-Thr_N Source
- H2O + Ala-Thr → L-alanine + L-threonine in the vacuole. Cytosol non-specific dipeptidase (EC 3.4.13.18), no gene assigned. NOTES: added after the Biolog update (PR #149); rhea:37299;Ala-Thr_N Source
- H+ [vacuole] + Ala-Thr [vacuole] → H+ [cytoplasm] + Ala-Thr [cytoplasm]. Ala-Thr transport via proton symport (reversible), no gene assigned. NOTES: added after the Biolog update (PR #149); Ala-Thr_N Source
- H+ [cytoplasm] + Ala-Thr [cytoplasm] → H+ [extracellular] + Ala-Thr [extracellular]. Ala-Thr transport via proton symport (extracellular to cytosol) (reversible), encoded by A0A0L8RHU6_SACEU or A0A0L8RG23_SACEU. NOTES: added after the Biolog update (PR #149); Ala-Thr_N Source
- H+ [extracellular] + Ala-Thr [extracellular] → H+ [cytoplasm] + Ala-Thr [cytoplasm]. Ala-Thr transport via proton symport (extracellular to cytosol), encoded by A0A0L8RHU6_SACEU or A0A0L8RG23_SACEU. NOTES: added after the Biolog update (PR #149); Ala-Thr_N Source
- H+ [extracellular] + Gly-Asn [extracellular] → H+ [cytoplasm] + Gly-Asn [cytoplasm]. Gly-Asn transport via proton symport (extracellular to cytosol), encoded by A0A0L8RHU6_SACEU or A0A0L8RG23_SACEU. NOTES: added after the Biolog update (PR #149); Gly-Asn_N Source
- H+ [cytoplasm] + Gly-Asn [cytoplasm] → H+ [vacuole] + Gly-Asn [vacuole]. Gly-Asn transport via proton symport, no gene assigned. NOTES: added after the Biolog update (PR #149); Gly-Asn_N Source
- H2O + Gly-Asn → L-asparagine + L-glycine in the vacuole. Cytosol non-specific dipeptidase (EC 3.4.13.18), no gene assigned. NOTES: added after the Biolog update (PR #149); rhea:37307;Gly-Asn_N Source
- H+ [vacuole] + Gly-Asn [vacuole] → H+ [cytoplasm] + Gly-Asn [cytoplasm]. Gly-Asn transport via proton symport (reversible), no gene assigned. NOTES: added after the Biolog update (PR #149); Gly-Asn_N Source
- H+ [cytoplasm] + Gly-Asn [cytoplasm] → H+ [extracellular] + Gly-Asn [extracellular]. Gly-Asn transport via proton symport (extracellular to cytosol) (reversible), encoded by A0A0L8RHU6_SACEU or A0A0L8RG23_SACEU. NOTES: added after the Biolog update (PR #149); Gly-Asn_N Source
- glycerol 1-phosphate [extracellular] → glycerol 1-phosphate [cytoplasm]. glycerol 1-phosphate transport, no gene assigned. NOTES: added after the Biolog update (PR #149); glycerol 1-phosphate_P Source
- H2O + glycerol 1-phosphate → glycerol + phosphate in the cytoplasm. glycerol-1-phosphate phosphohydrolase, encoded by A0A0L8RKJ6_SACEU or A0A0L8RHY0_SACEU. NOTES: added after the Biolog update (PR #149); glycerol 1-phosphate_P Source
- glycerol 1-phosphate [cytoplasm] → glycerol 1-phosphate [extracellular]. glycerol 1-phosphate transport (reversible), no gene assigned. NOTES: added after the Biolog update (PR #149); glycerol 1-phosphate_P Source
- H+ [extracellular] + O-phosphonatooxy-D-serine(2-) [extracellular] → H+ [cytoplasm] + O-phosphonatooxy-D-serine(2-) [cytoplasm]. D-O-Phosphoserine transport in/out via proton symport, no gene assigned. NOTES: added after the Biolog update (PR #149); seed:rxn05639;O-phosphonatooxy-D-serine(2-)_P Source
- H2O + O-phosphonatooxy-D-serine(2-) → phosphate + D-Serine in the cytoplasm. D-O-Phosphoserine phosphohydrolase (EC 3.1.3.3), no gene assigned. NOTES: added after the Biolog update (PR #149); rhea:24873;O-phosphonatooxy-D-serine(2-)_P Source
- phosphate + D-Serine → H2O + O-phosphonatooxy-D-serine(2-) in the cytoplasm. D-O-Phosphoserine phosphohydrolase (reversible) (EC 3.1.3.3), no gene assigned. NOTES: added after the Biolog update (PR #149); rhea:24873;O-phosphonatooxy-D-serine(2-)_P Source
- H+ [cytoplasm] + O-phosphonatooxy-D-serine(2-) [cytoplasm] → H+ [extracellular] + O-phosphonatooxy-D-serine(2-) [extracellular]. D-O-Phosphoserine transport in/out via proton symport (reversible), no gene assigned. NOTES: added after the Biolog update (PR #149); seed:rxn05639;O-phosphonatooxy-D-serine(2-)_P Source
- H2O + L-cysteate → ammonium + pyruvate + sulphite in the cytoplasm. L-cysteate bisulfite-lyase (deaminating) (EC 4.4.1.25), no gene assigned. NOTES: added after the Biolog update (PR #149); rhea:13441;L-cysteate_S Source
- H2O + 2',3'-cyclic GMP → H+ + guanosine 2'-monophosphate in the cytoplasm. cyclic phosphodiesterase (EC 3.1.4.37), no gene assigned. NOTES: added after the Biolog update (PR #149); rhea:37211;guanosine 2'-monophosphate_P Source
- H2O + thymidine 3'-monophosphate → phosphate + thymidine in the cytoplasm. deoxynucleotide 3'-phosphatase (EC 3.1.3.34), no gene assigned. NOTES: added after the Biolog update (PR #149); rhea:37247;thymidine 3'-monophosphate_P Source
- H2O + Ala-His → L-histidine + L-alanine in the vacuole. Cytosol non-specific dipeptidase (EC 3.4.13.18), no gene assigned. NOTES: added after the Biolog update (PR #149); rhea:37283;Ala-His_N Source
- H2O + Gly-Gln → L-glutamine + L-glycine in the vacuole. Cytosol non-specific dipeptidase (EC 3.4.13.18), no gene assigned. NOTES: added after the Biolog update (PR #149); rhea:37315;Gly-Gln_N Source
- H+ [extracellular] + L-cysteate [extracellular] → H+ [cytoplasm] + L-cysteate [cytoplasm]. L-Cysteate transport via proton symport, no gene assigned. NOTES: added after the Biolog update (PR #149); seed:rxn12602;L-cysteate_S Source
- H+ [cytoplasm] + L-cysteate [cytoplasm] → H+ [extracellular] + L-cysteate [extracellular]. L-Cysteate transport via proton symport (reversible), no gene assigned. NOTES: added after the Biolog update (PR #149); seed:rxn12602;L-cysteate_S Source
- H+ [extracellular] + 2-hydroxyethane-1-sulfonate [extracellular] → H+ [cytoplasm] + 2-hydroxyethane-1-sulfonate [cytoplasm]. 2-Hydroxyethanesulfonate transport via proton symport, no gene assigned. NOTES: added after the Biolog update (PR #149); seed:rxn12535;2-hydroxyethane-1-sulfonate_S Source
- H+ [cytoplasm] + 2-hydroxyethane-1-sulfonate [cytoplasm] → H+ [extracellular] + 2-hydroxyethane-1-sulfonate [extracellular]. 2-Hydroxyethanesulfonate transport via proton symport (reversible), no gene assigned. NOTES: added after the Biolog update (PR #149); seed:rxn12535;2-hydroxyethane-1-sulfonate_S Source
- H+ [extracellular] + Gly-Gln [extracellular] → H+ [cytoplasm] + Gly-Gln [cytoplasm]. Gly-Gln transport via proton symport, encoded by A0A0L8RHU6_SACEU or A0A0L8RG23_SACEU. NOTES: added after the Biolog update (PR #149); seed:rxn12555;Gly-Gln_N Source
- H+ [cytoplasm] + Gly-Gln [cytoplasm] → H+ [vacuole] + Gly-Gln [vacuole]. Gly-Gln transport via proton symport, no gene assigned. NOTES: added after the Biolog update (PR #149); seed:rxn12555;Gly-Gln_N Source
- H+ [vacuole] + Gly-Gln [vacuole] → H+ [cytoplasm] + Gly-Gln [cytoplasm]. Gly-Gln transport via proton symport (reversible), no gene assigned. NOTES: added after the Biolog update (PR #149); seed:rxn12555;Gly-Gln_N Source
- H+ [cytoplasm] + Gly-Gln [cytoplasm] → H+ [extracellular] + Gly-Gln [extracellular]. Gly-Gln transport via proton symport (reversible), encoded by A0A0L8RHU6_SACEU or A0A0L8RG23_SACEU. NOTES: added after the Biolog update (PR #149); seed:rxn12555;Gly-Gln_N Source
- H+ [extracellular] + O(4)-phospho-L-tyrosine [extracellular] → H+ [cytoplasm] + O(4)-phospho-L-tyrosine [cytoplasm]. Phosphotyrosine transport via proton symport, no gene assigned. NOTES: added after the Biolog update (PR #149); seed:rxn12580;O(4)-phospho-L-tyrosine_P Source
- H+ [cytoplasm] + O(4)-phospho-L-tyrosine [cytoplasm] → H+ [extracellular] + O(4)-phospho-L-tyrosine [extracellular]. Phosphotyrosine transport via proton symport (reversible), no gene assigned. NOTES: added after the Biolog update (PR #149); seed:rxn12580;O(4)-phospho-L-tyrosine_P Source
- H+ [extracellular] + Ala-His [extracellular] → H+ [cytoplasm] + Ala-His [cytoplasm]. Ala-His transport via proton symport, encoded by A0A0L8RHU6_SACEU or A0A0L8RG23_SACEU. NOTES: added after the Biolog update (PR #149); seed:rxn12594;Ala-His_N Source
- H+ [cytoplasm] + Ala-His [cytoplasm] → H+ [vacuole] + Ala-His [vacuole]. Ala-His transport via proton symport, no gene assigned. NOTES: added after the Biolog update (PR #149); seed:rxn12594;Ala-His_N Source
- H+ [vacuole] + Ala-His [vacuole] → H+ [cytoplasm] + Ala-His [cytoplasm]. Ala-His transport via proton symport (reversible), no gene assigned. NOTES: added after the Biolog update (PR #149); seed:rxn12594;Ala-His_N Source
- H+ [cytoplasm] + Ala-His [cytoplasm] → H+ [extracellular] + Ala-His [extracellular]. Ala-His transport via proton symport (reversible), encoded by A0A0L8RHU6_SACEU or A0A0L8RG23_SACEU. NOTES: added after the Biolog update (PR #149); seed:rxn12594;Ala-His_N Source
- thymidine 3'-monophosphate [extracellular] → thymidine 3'-monophosphate [cytoplasm]. thymidine 3-monophosphate transport, no gene assigned. NOTES: added after the Biolog update (PR #149); thymidine 3'-monophosphate_P Source
- thymidine 3'-monophosphate [cytoplasm] → thymidine 3'-monophosphate [extracellular]. thymidine 3-monophosphate transport (reversible), no gene assigned. NOTES: added after the Biolog update (PR #149); thymidine 3'-monophosphate_P Source
- thymidine 5'-monophosphate [extracellular] → thymidine 5'-monophosphate [cytoplasm]. thymidine 5-monophosphate transport, no gene assigned. NOTES: added after the Biolog update (PR #149); thymidine 5'-monophosphate_P Source
- H2O + thymidine 5'-monophosphate → phosphate + thymidine in the cytoplasm. nucleotide-specific phosphatase (thymidine 5'-monophosphate), no gene assigned. NOTES: added after the Biolog update (PR #149); thymidine 5'-monophosphate_P Source
- thymidine 5'-monophosphate [cytoplasm] → thymidine 5'-monophosphate [extracellular]. thymidine 5-monophosphate transport (reversible), no gene assigned. NOTES: added after the Biolog update (PR #149); thymidine 5'-monophosphate_P Source
- H+ [extracellular] + Gly-Glu [extracellular] → H+ [cytoplasm] + Gly-Glu [cytoplasm]. Gly-Glu transport via proton symport (extracellular to cytosol), encoded by A0A0L8RHU6_SACEU or A0A0L8RG23_SACEU. NOTES: added after the Biolog update (PR #149); Gly-Glu_N Source
- H+ [cytoplasm] + Gly-Glu [cytoplasm] → H+ [vacuole] + Gly-Glu [vacuole]. Gly-Glu transport via proton symport (cytosol to vacuole), no gene assigned. NOTES: added after the Biolog update (PR #149); Gly-Glu_N Source
- H2O + Gly-Glu → L-glutamate + L-glycine in the vacuole. cytosol nonspecific dipeptidase (EC 3.4.13.18), no gene assigned. NOTES: added after the Biolog update (PR #149); rhea:36463;Gly-Glu_N Source
- H+ [vacuole] + Gly-Glu [vacuole] → H+ [cytoplasm] + Gly-Glu [cytoplasm]. Gly-Glu transport via proton symport (cytosol to vacuole) (reversible), no gene assigned. NOTES: added after the Biolog update (PR #149); Gly-Glu_N Source
- H+ [cytoplasm] + Gly-Glu [cytoplasm] → H+ [extracellular] + Gly-Glu [extracellular]. Gly-Glu transport via proton symport (extracellular to cytosol) (reversible), encoded by A0A0L8RHU6_SACEU or A0A0L8RG23_SACEU. NOTES: added after the Biolog update (PR #149); Gly-Glu_N Source
- 2',3'-cyclic GMP [extracellular] → 2',3'-cyclic GMP [cytoplasm]. 23cGMP transport via diffusion (extracellular to periplasm), no gene assigned. NOTES: added after the Biolog update (PR #149); seed:rxn07927;2',3'-cyclic GMP_P Source
- 2',3'-cyclic GMP [cytoplasm] → 2',3'-cyclic GMP [extracellular]. 23cGMP transport via diffusion (extracellular to periplasm) (reversible), no gene assigned. NOTES: added after the Biolog update (PR #149); seed:rxn07927;2',3'-cyclic GMP_P Source
- H+ [extracellular] + 2-phospho-D-glyceric acid [extracellular] → 2-phospho-D-glyceric acid [cytoplasm] + H+ [cytoplasm]. D-Glycerate 2-phosphate transport in/out via proton symport, no gene assigned. NOTES: added after the Biolog update (PR #149); seed:rxn05474;2-phospho-D-glyceric acid_P Source
- 2-phospho-D-glyceric acid [cytoplasm] + H+ [cytoplasm] → H+ [extracellular] + 2-phospho-D-glyceric acid [extracellular]. D-Glycerate 2-phosphate transport in/out via proton symport (reversible), no gene assigned. NOTES: added after the Biolog update (PR #149); seed:rxn05474;2-phospho-D-glyceric acid_P Source
- H+ [extracellular] + 3-phosphonato-D-glycerate(3-) [extracellular] → 3-phosphonato-D-glycerate(3-) [cytoplasm] + H+ [cytoplasm]. 3-Phospho-D-glycerate transport in/out via proton symport, no gene assigned. NOTES: added after the Biolog update (PR #149); seed:rxn05479;3-phosphonato-D-glycerate(3-)_P Source
- 3-phosphonato-D-glycerate(3-) [cytoplasm] + H+ [cytoplasm] → H+ [extracellular] + 3-phosphonato-D-glycerate(3-) [extracellular]. 3-Phospho-D-glycerate transport in/out via proton symport (reversible), no gene assigned. NOTES: added after the Biolog update (PR #149); seed:rxn05479;3-phosphonato-D-glycerate(3-)_P Source
- D-glucose 1-phosphate [extracellular] → D-glucose 1-phosphate [cytoplasm]. D-glucose 1-phosphate transport via diffusion, no gene assigned. NOTES: added after the Biolog update (PR #149); seed:rxn08545;D-glucose 1-phosphate_P Source
- D-glucose 1-phosphate [cytoplasm] → D-glucose 1-phosphate [extracellular]. D-glucose 1-phosphate transport via diffusion (reversible), no gene assigned. NOTES: added after the Biolog update (PR #149); seed:rxn08545;D-glucose 1-phosphate_P Source
- carbamoyl phosphate [extracellular] → carbamoyl phosphate [cytoplasm]. carbamoyl phosphate nuclear transport via diffusion, no gene assigned. NOTES: added after the Biolog update (PR #149); seed:rxn09823;carbamoyl phosphate_P Source
- carbamoyl phosphate [cytoplasm] → carbamoyl phosphate [extracellular]. carbamoyl phosphate nuclear transport via diffusion (reversible), no gene assigned. NOTES: added after the Biolog update (PR #149); seed:rxn09823;carbamoyl phosphate_P Source
- H+ [extracellular] + 3-phospho-serine [extracellular] → 3-phospho-serine [cytoplasm] + H+ [cytoplasm]. O-Phospho-L-serine transport in via proton symport, no gene assigned. NOTES: added after the Biolog update (PR #149); seed:rxn05640;3-phospho-serine_P Source
- 3-phospho-serine [cytoplasm] + H+ [cytoplasm] → H+ [extracellular] + 3-phospho-serine [extracellular]. O-Phospho-L-serine transport in via proton symport (reversible), no gene assigned. NOTES: added after the Biolog update (PR #149); seed:rxn05640;3-phospho-serine_P Source
- H+ [extracellular] + D-mannose 1-phosphate [extracellular] → D-mannose 1-phosphate [cytoplasm] + H+ [cytoplasm]. MAN1P transport in/out via proton symport, no gene assigned. NOTES: added after the Biolog update (PR #149); seed:rxn05609;D-mannose 1-phosphate_P Source
- D-mannose 1-phosphate [cytoplasm] + H+ [cytoplasm] → H+ [extracellular] + D-mannose 1-phosphate [extracellular]. MAN1P transport in/out via proton symport (reversible), no gene assigned. NOTES: added after the Biolog update (PR #149); seed:rxn05609;D-mannose 1-phosphate_P Source
- choline phosphate [extracellular] → choline phosphate [cytoplasm]. Choline phosphate intracellular transport, no gene assigned. NOTES: added after the Biolog update (PR #149); bigg:CHOLPtg;choline phosphate_P Source
- choline phosphate [cytoplasm] → choline phosphate [extracellular]. Choline phosphate intracellular transport (reversible), no gene assigned. NOTES: added after the Biolog update (PR #149); bigg:CHOLPtg;choline phosphate_P Source
- 2',3'-cyclic AMP [extracellular] → 2',3'-cyclic AMP [cytoplasm]. 23cAMP transport via diffusion (extracellular to periplasm), no gene assigned. NOTES: added after the Biolog update (PR #149); seed:rxn07925;2',3'-cyclic AMP_P Source
- 2',3'-cyclic AMP [cytoplasm] → 2',3'-cyclic AMP [extracellular]. 23cAMP transport via diffusion (extracellular to periplasm) (reversible), no gene assigned. NOTES: added after the Biolog update (PR #149); seed:rxn07925;2',3'-cyclic AMP_P Source
- H+ [extracellular] + adenosine 2'-phosphate [extracellular] → adenosine 2'-phosphate [cytoplasm] + H+ [cytoplasm]. Adenosine- 2'-Monophosphate transport in via proton symport, no gene assigned. NOTES: added after the Biolog update (PR #149); seed:rxn05721;CMP_P Source
- adenosine 2'-phosphate + H2O → adenosine + phosphate in the cytoplasm. alkaline phosphatase (EC 3.1.3.-), no gene assigned. NOTES: added after the Biolog update (PR #149); rhea:37343;adenosine 2'-phosphate_P Source
- adenosine 2'-phosphate [cytoplasm] + H+ [cytoplasm] → H+ [extracellular] + adenosine 2'-phosphate [extracellular]. Adenosine- 2'-Monophosphate transport in via proton symport (reversible), no gene assigned. NOTES: added after the Biolog update (PR #149); seed:rxn05721;CMP_P Source
- D-Glucosamine [extracellular] → D-Glucosamine [cytoplasm]. D-glucosamine transport via diffusion (extracellular to periplasm), no gene assigned. NOTES: added after the Biolog update (PR #149); seed:rxn08593;D-Glucosamine_C Source
- D-Glucosamine [cytoplasm] → D-Glucosamine [extracellular]. D-glucosamine transport via diffusion (extracellular to periplasm) (reversible), no gene assigned. NOTES: added after the Biolog update (PR #149); seed:rxn08593;D-Glucosamine_C Source
- 2-deoxy-D-ribose [extracellular] → 2-deoxy-D-ribose [cytoplasm]. 2-deoxy-D-ribose transport, encoded by Saccharomyces_eubayanus@Seq_1250 or A0A0L8REI9_SACEU or Saccharomyces_eubayanus@Seq_1544 or A0A0L8RKY6_SACEU or A0A0L8RJZ8_SACEU or A0A0L8RJZ8_SACEU or Saccharomyces_eubayanus@Seq_2475 or A0A0L8RIK4_SACEU or A0A0L8RPF3_SACEU or A0A0L8RDZ5_SACEU or A0A0L8RPF3_SACEU or A0A0L8RIA4_SACEU or Saccharomyces_eubayanus@Seq_3765 or Saccharomyces_eubayanus@Seq_4101. NOTES: added after the Biolog update (PR #149); 2-deoxy-D-ribose_C Source
- 2-deoxy-D-ribose [cytoplasm] → 2-deoxy-D-ribose [extracellular]. 2-deoxy-D-ribose transport (reversible), encoded by Saccharomyces_eubayanus@Seq_1250 or A0A0L8REI9_SACEU or Saccharomyces_eubayanus@Seq_1544 or A0A0L8RKY6_SACEU or A0A0L8RJZ8_SACEU or A0A0L8RJZ8_SACEU or Saccharomyces_eubayanus@Seq_2475 or A0A0L8RIK4_SACEU or A0A0L8RPF3_SACEU or A0A0L8RDZ5_SACEU or A0A0L8RPF3_SACEU or A0A0L8RIA4_SACEU or Saccharomyces_eubayanus@Seq_3765 or Saccharomyces_eubayanus@Seq_4101. NOTES: added after the Biolog update (PR #149); 2-deoxy-D-ribose_C Source
- H+ [extracellular] + L-citrulline [extracellular] → H+ [cytoplasm] + L-citrulline [cytoplasm]. L-Citrulline transport in via proton symport, encoded by A0A0L8RK29_SACEU or A0A0L8RN80_SACEU or A0A0L8RI56_SACEU or A0A0L8RFY0_SACEU or A0A0L8RMB0_SACEU or A0A0L8RL44_SACEU or A0A0L8RE62_SACEU or A0A0L8RPE7_SACEU or A0A0L8RE62_SACEU or A0A0L8RMK4_SACEU. NOTES: added after the Biolog update (PR #149); seed:rxn05674;L-citrulline_N Source
- H+ [cytoplasm] + L-citrulline [cytoplasm] → H+ [extracellular] + L-citrulline [extracellular]. L-Citrulline transport in via proton symport (reversible), encoded by A0A0L8RK29_SACEU or A0A0L8RN80_SACEU or A0A0L8RI56_SACEU or A0A0L8RFY0_SACEU or A0A0L8RMB0_SACEU or A0A0L8RL44_SACEU or A0A0L8RE62_SACEU or A0A0L8RPE7_SACEU or A0A0L8RE62_SACEU or A0A0L8RMK4_SACEU. NOTES: added after the Biolog update (PR #149); seed:rxn05674;L-citrulline_N Source
- glycerone [extracellular] → glycerone [cytoplasm]. Dihydroxyacetone transport via facilitated diffusion, no gene assigned. NOTES: added after the Biolog update (PR #149); seed:rxn05532;glycerone_C Source
- glycerone [cytoplasm] → glycerone [extracellular]. Dihydroxyacetone transport via facilitated diffusion (reversible), no gene assigned. NOTES: added after the Biolog update (PR #149); seed:rxn05532;glycerone_C Source
- N-acetyl-L-glutamate [extracellular] → N-acetyl-L-glutamate [cytoplasm]. N-acetyl-L-glutamate transport, no gene assigned. NOTES: added after the Biolog update (PR #149); N-acetyl-L-glutamate_N Source
- N-acetyl-L-glutamate [cytoplasm] → N-acetyl-L-glutamate [mitochondrion]. N-acetyl-L-glutamate transport, no gene assigned. NOTES: added after the Biolog update (PR #149); N-acetyl-L-glutamate_N Source
- N-acetyl-L-glutamate [mitochondrion] → N-acetyl-L-glutamate [cytoplasm]. N-acetyl-L-glutamate transport (reversible), no gene assigned. NOTES: added after the Biolog update (PR #149); N-acetyl-L-glutamate_N Source
- N-acetyl-L-glutamate [cytoplasm] → N-acetyl-L-glutamate [extracellular]. N-acetyl-L-glutamate transport (reversible), no gene assigned. NOTES: added after the Biolog update (PR #149); N-acetyl-L-glutamate_N Source
- H+ [extracellular] + lipoamide [extracellular] → H+ [cytoplasm] + lipoamide [cytoplasm]. Lipoamide transport via proton symport, no gene assigned. NOTES: added after the Biolog update (PR #149); seed:rxn12577;lipoamide_S Source
- H+ [cytoplasm] + lipoamide [cytoplasm] → H+ [extracellular] + lipoamide [extracellular]. Lipoamide transport via proton symport (reversible), no gene assigned. NOTES: added after the Biolog update (PR #149); seed:rxn12577;lipoamide_S Source
- acetoacetate [extracellular] → acetoacetate [cytoplasm]. Acetoacetate transport via diffusion, encoded by A0A0L8RCH2_SACEU or A0A0L8RH59_SACEU. NOTES: added after the Biolog update (PR #149); rhea:29751;acetoacetate_C Source
- acetoacetate [cytoplasm] → acetoacetate [extracellular]. Acetoacetate transport via diffusion (reversible), encoded by A0A0L8RCH2_SACEU or A0A0L8RH59_SACEU. NOTES: added after the Biolog update (PR #149); rhea:29751;acetoacetate_C Source
- H2O + trans-2,cis-9-octadecadienoyl-CoA → CoA + H+ + (9Z,12Z)-octadecadienoate in the cytoplasm. palmitoyl-CoA hydrolase (EC 3.1.2.-, 3.1.2.2), no gene assigned. NOTES: metabolites observed in metabolomics data (PR #156)
- ATP + CoA + (9Z,12Z)-octadecadienoate → AMP + diphosphate + trans-2,cis-9-octadecadienoyl-CoA in the cytoplasm. long-chain-fatty-acid---CoA ligase (EC 6.2.1.3), no gene assigned. NOTES: metabolites observed in metabolomics data (PR #156)
- H+ [extracellular] + Ca(2+) [extracellular] → H+ [cytoplasm] + Ca(2+) [cytoplasm]. Ca(2+) transport, encoded by A0A0L8RHX2_SACEU. NOTES:added for BiomassUpdate (PR #174)
- H+ [cytoplasm] + Ca(2+) [cytoplasm] → H+ [extracellular] + Ca(2+) [extracellular]. Ca(2+) transport (reversible), encoded by A0A0L8RHX2_SACEU. NOTES:added for BiomassUpdate (PR #174)
- H+ [extracellular] + Cu2(+) [extracellular] → H+ [cytoplasm] + Cu2(+) [cytoplasm]. Cu2(+) transport, encoded by A0A0L8RHX2_SACEU. NOTES:added for BiomassUpdate (PR #174)
- H+ [cytoplasm] + Cu2(+) [cytoplasm] → H+ [extracellular] + Cu2(+) [extracellular]. Cu2(+) transport (reversible), encoded by A0A0L8RHX2_SACEU. NOTES:added for BiomassUpdate (PR #174)
- 3-(4-hydroxyphenyl)pyruvate [cytoplasm] + H+ [cytoplasm] → 3-(4-hydroxyphenyl)pyruvate [peroxisome] + H+ [peroxisome]. 3-(4-hydroxyphenyl)pyruvate transport, no gene assigned. NOTES: added after Gapfilling (PR #185); MNXR94845
- 3-(4-hydroxyphenyl)pyruvate [peroxisome] + H+ [peroxisome] → 3-(4-hydroxyphenyl)pyruvate [cytoplasm] + H+ [cytoplasm]. 3-(4-hydroxyphenyl)pyruvate transport (reversible), no gene assigned. NOTES: added after Gapfilling (PR #185); MNXR94845
- H+ [cytoplasm] + erythritol [cytoplasm] → H+ [extracellular] + erythritol [extracellular]. TRANS-RXNAVI-26524.ce.brachyexp.ERYTHRITOL_ERYTHRITOL, no gene assigned. NOTES: added after Gapfilling;
- H+ [extracellular] + erythritol [extracellular] → H+ [cytoplasm] + erythritol [cytoplasm]. TRANS-RXNAVI-26524.ce.brachyexp.ERYTHRITOL_ERYTHRITOL (reversible), no gene assigned. NOTES: added after Gapfilling;
- H+ [cytoplasm] + propane-1,2-diol [cytoplasm] → H+ [extracellular] + propane-1,2-diol [extracellular]. Propane-1,2-diol transport via proton symport, no gene assigned. NOTES: added after Gapfilling;
- H+ [extracellular] + propane-1,2-diol [extracellular] → H+ [cytoplasm] + propane-1,2-diol [cytoplasm]. Propane-1,2-diol transport via proton symport (reversible), no gene assigned. NOTES: added after Gapfilling;
- beta-cellobiose [cytoplasm] → beta-cellobiose [extracellular]. MNXR96760, no gene assigned. NOTES: added after Gapfilling;
- beta-cellobiose [extracellular] → beta-cellobiose [cytoplasm]. MNXR96760 (reversible), no gene assigned. NOTES: added after Gapfilling;
- H+ [cytoplasm] + lactose [cytoplasm] → H+ [extracellular] + lactose [extracellular]. TRANS-RXN-24.cp, no gene assigned. NOTES: added after Gapfilling;
- H+ [extracellular] + lactose [extracellular] → H+ [cytoplasm] + lactose [cytoplasm]. TRANS-RXN-24.cp (reversible), no gene assigned. NOTES: added after Gapfilling;
- H+ + NADPH + 2-dehydro-D-gluconate → NADP(+) + D-gluconate in the cytoplasm. D-gluconate:NADP+ 2-oxidoreductase (EC 1.1.1.215), no gene assigned. NOTES: added after Gapfilling;
- H+ [cytoplasm] + 2-dehydro-D-gluconate [cytoplasm] → H+ [extracellular] + 2-dehydro-D-gluconate [extracellular]. 2-ketogluconate transporter, no gene assigned. NOTES: added after Gapfilling;
- H+ [extracellular] + 2-dehydro-D-gluconate [extracellular] → H+ [cytoplasm] + 2-dehydro-D-gluconate [cytoplasm]. 2-ketogluconate transporter (reversible), no gene assigned. NOTES: added after Gapfilling;
- NAD + galactitol → H+ + NADH + L-xylo-3-hexulose in the cytoplasm. MNXR117337 (EC 1.1.1.12), encoded by A0A0L8RHV1_SACEU. NOTES: added after Gapfilling;
- H+ + NADH + L-xylo-3-hexulose → NAD + galactitol in the cytoplasm. MNXR117337 (reversible) (EC 1.1.1.12), encoded by A0A0L8RHV1_SACEU. NOTES: added after Gapfilling;